TACC1: predicted functional interactions
Reactome functional interaction network. Organism: Homo sapiens.

- TACC1 has a predicted functional interaction (classifier score) with FBXW11 (0.91), MAPRE3 (0.90), TACC2 (0.95), TACC3 (0.90), TUBB4B (0.89).